Nitrogen metabolism - Monodelphis domestica (gray short-tailed opossum)
KEGG pathway mdo00910
Organism: Monodelphis domestica (gray short-tailed opossum) (Eukaryotes > Animals > Mammals > Didelphimorphia)
The steps and any description are KEGG's general ones. This genome's genes are matched to them by orthology.
Class: Metabolism > Energy metabolism

Reactions
  Ammonia => Carbamoyl phosphate. 2 ATP + Ammonia + CO2 + H2O <=> 2 ADP + Orthophosphate + Carbamoyl phosphate (R00149, EC 6.3.4.16). Catalysed by carbamoyl-phosphate synthase (ammonia): CPS1 (100015090).
  Ammonia => L-Glutamine. ATP + L-Glutamate + Ammonia <=> ADP + Orthophosphate + L-Glutamine (R00253, EC 6.3.1.2). Catalysed by glutamine synthetase: GLUL (100017907).
  L-Glutamate <=> Ammonia. L-Glutamate + NAD+ + H2O <=> 2-Oxoglutarate + Ammonia + NADH + H+ (R00243, EC 1.4.1.3). Catalysed by glutamate dehydrogenase (NAD(P)+): 103101311, GLUD1 (100020220).
  L-Glutamate <=> Ammonia. L-Glutamate + NADP+ + H2O <=> 2-Oxoglutarate + Ammonia + NADPH + H+ (R00248, EC 1.4.1.3). Catalysed by glutamate dehydrogenase (NAD(P)+): 103101311, GLUD1.
  CO2 => HCO3-. HCO3- + H+ <=> CO2 + H2O (R10092, EC 4.2.1.1). Catalysed by carbonic anhydrase: CA12 (100023076), CA6 (100617216), 103105320, CA7 (100014769), CA5A (100025662), CA14 (100016752), CA3 (100018604), CA13 (100018677), CA8 (100022166), CA9 (100028099), CA5B (100031763), CA1 (497246); carbonic anhydrase 2: CA2 (100025850); carbonic anhydrase 4: 103101616, CA4 (103094474).
